Organism: Xenorhabdus vietnamensis. Proteins placed by automatic annotation (unreviewed entries).

Member: apolipoprotein N-acyltransferase (EC 2.3.1.269). Genes: lnt (Xvie_00795, A0A1Y2SJ97)
  N-terminal S-1,2-diacyl-sn-glyceryl-L-cysteinyl-[lipoprotein] + a glycerophospholipid = N-acyl-S-1,2-diacyl-sn-glyceryl-L-cysteinyl-[lipoprotein] + a 2-acyl-sn-glycero-3-phospholipid + H(+) [RHEA:48228]

Pathway: lipoprotein biosynthesis (N-acyl transfer) (protein modification) in Xenorhabdus vietnamensis.
